Ribosome 50S subunit in Rummeliibacillus stabekisii PP9

Genome GCF_001617605.1 (Bacilli); 33 of 33 orthologous groups present.

- RplA, Ribosomal protein L1 (COG0081): ATY39_RS14455 (WP_066790953.1, 233 aa)
- RplB, Ribosomal protein L2 (COG0090): ATY39_RS14385 (WP_066790925.1, 276 aa)
- RplC, Ribosomal protein L3 (COG0087): ATY39_RS14400 (WP_066790931.1, 209 aa)
- RplD, Ribosomal protein L4 (COG0088): ATY39_RS14395 (WP_066790929.1, 207 aa)
- RplE, Ribosomal protein L5 (COG0094): ATY39_RS14340 (WP_066790900.1, 179 aa)
- RplF, Ribosomal protein L6P/L9E (COG0097): ATY39_RS14325 (WP_066790886.1, 179 aa)
- RplI, Ribosomal protein L9 (COG0359): ATY39_RS15025 (WP_066791164.1, 149 aa)
- RplJ, Ribosomal protein L10 (COG0244): ATY39_RS14450 (WP_066790951.1, 166 aa)
- RplK, Ribosomal protein L11 (COG0080): ATY39_RS14460 (WP_066790954.1, 141 aa)
- RplL, Ribosomal protein L7/L12 (COG0222): ATY39_RS14445 (WP_066790948.1, 119 aa)
- RplM, Ribosomal protein L13 (COG0102): ATY39_RS14240 (WP_066790859.1, 145 aa)
- RplN, Ribosomal protein L14 (COG0093): ATY39_RS14350 (WP_066790904.1, 122 aa)
- RplO, Ribosomal protein L15 (COG0200): ATY39_RS14305 (WP_066790877.1, 146 aa)
- RplP, Ribosomal protein L16/L10AE (COG0197): ATY39_RS14365 (WP_066790910.1, 144 aa)
- RplQ, Ribosomal protein L17 (COG0203): ATY39_RS14265 (WP_066790864.1, 126 aa)
- RplR, Ribosomal protein L18 (COG0256): ATY39_RS14320 (WP_066790885.1, 119 aa)
- RplS, Ribosomal protein L19 (COG0335): ATY39_RS02520 (WP_066785363.1, 114 aa)
- RplT, Ribosomal protein L20 (COG0292): ATY39_RS08945 (WP_066788767.1, 119 aa)
- RplU, Ribosomal protein L21 (COG0261): ATY39_RS08475 (WP_066788515.1, 102 aa)
- RplV, Ribosomal protein L22 (COG0091): ATY39_RS14375 (WP_066790918.1, 114 aa)
- RplW, Ribosomal protein L23 (COG0089): ATY39_RS14390 (WP_066790927.1, 92 aa)
- RplX, Ribosomal protein L24 (COG0198): ATY39_RS14345 (WP_066790902.1, 103 aa)
- RplY, Ribosomal protein L25 (general stress protein Ctc) (COG1825): ATY39_RS15385 (WP_066791299.1, 204 aa)
- RpmA, Ribosomal protein L27 (COG0211): ATY39_RS08465 (WP_066788509.1, 98 aa)
- RpmB, Ribosomal protein L28 (COG0227): ATY39_RS02420 (WP_066785320.1, 62 aa)
- RpmC, Ribosomal protein L29 (COG0255): ATY39_RS14360 (WP_066790908.1, 66 aa)
- RpmD, Ribosomal protein L30/L7E (COG1841): ATY39_RS14310 (WP_066790880.1, 60 aa)
- RpmE, Ribosomal protein L31 (COG0254): ATY39_RS16780 (WP_066791730.1, 66 aa)
- RpmF, Ribosomal protein L32 (COG0333): ATY39_RS02140 (WP_066785166.1, 57 aa)
- RpmG, Ribosomal protein L33 (COG0267): ATY39_RS04730 (WP_066786565.1, 49 aa), ATY39_RS17465 (WP_084246973.1, 48 aa)
- RpmH, Ribosomal protein L34 (COG0230): ATY39_RS15120 (WP_066791201.1, 44 aa)
- RpmI, Ribosomal protein L35 (COG0291): ATY39_RS08950 (WP_066788770.1, 66 aa)
- RpmJ, Ribosomal protein L36 (COG0257): ATY39_RS14285 (WP_000868344.1, 37 aa)
